Phospholipid metabolism in Alloalcanivorax dieselolei B5

Class: Lipid metabolism. Proteins placed by automatic annotation (unreviewed entries).

Member: acyl phosphate:glycerol-3-phosphate acyltransferase (EC 2.3.1.275). Genes: plsY (B5T_00966, K0C9Q7)
  an acyl phosphate + sn-glycerol 3-phosphate = a 1-acyl-sn-glycero-3-phosphate + phosphate [RHEA:34075]
Member: phosphate acyltransferase (EC 2.3.1.274). Genes: plsX (B5T_02733, K0CGX3)
  a fatty acyl-[ACP] + phosphate = an acyl phosphate + holo-[ACP] [RHEA:42292]
